# Citrate cycle (TCA cycle) - Chryseobacterium manosquense
KEGG pathway cmaq00020
Organism: Chryseobacterium manosquense (Prokaryotes > Bacteria > Bacteroidota > Chryseobacterium)
Derived from the reference map by orthology, which does not show that the pathway is active here.
Only part of this genome's gene assignments is listed here.
Class: Metabolism > Carbohydrate metabolism

[Citrate cycle, second carbon oxidation, 2-oxoglutarate => oxaloacetate (module M00011, complete in this genome)]
1. 2-Oxoglutarate + Enzyme N6-(lipoyl)lysine => [Dihydrolipoyllysine-residue succinyltransferase] S-succinyldihydrolipoyllysine. Reaction R00621 then R03316 or R01700.
2. [Dihydrolipoyllysine-residue succinyltransferase] S-succinyldihydrolipoyllysine <=> Succinyl-CoA + Enzyme N6-(dihydrolipoyl)lysine. Reaction R02570.
3. Enzyme N6-(dihydrolipoyl)lysine <=> Enzyme N6-(lipoyl)lysine. Enzyme N6-(dihydrolipoyl)lysine + NAD+ <=> Enzyme N6-(lipoyl)lysine + NADH + H+ (R07618, EC 1.8.1.4). Catalysed by dihydrolipoyl dehydrogenase: lpdA (H0S70_03785), lpdA (H0S70_03980).
4. Succinyl-CoA <=> Succinate. ATP + Succinate + CoA <=> ADP + Orthophosphate + Succinyl-CoA (R00405, EC 6.2.1.5). Catalysed by succinyl-CoA synthetase alpha subunit: sucD (H0S70_13625); succinyl-CoA synthetase beta subunit: sucC (H0S70_12710).
5. Succinate <=> Fumarate. Quinone + Succinate <=> Hydroquinone + Fumarate (R02164, EC 1.3.5.1). Catalysed by succinate dehydrogenase flavoprotein subunit: H0S70_08735; succinate dehydrogenase iron-sulfur subunit: H0S70_00310.
6. Fumarate <=> (S)-Malate. (S)-Malate <=> Fumarate + H2O (R01082, EC 4.2.1.2). Catalysed by fumarate hydratase, class II: fumC (H0S70_11395).
7. (S)-Malate => Oxaloacetate. (S)-Malate + Quinone <=> Oxaloacetate + Hydroquinone (R00361, EC 1.1.5.4). Catalysed by malate dehydrogenase (quinone): mqo (H0S70_02715).

[Citrate cycle, first carbon oxidation, oxaloacetate => 2-oxoglutarate (module M00010, complete in this genome)]
1. Oxaloacetate + Acetyl-CoA <=> Citrate. Reaction R00351.
2. Citrate <=> Isocitrate. Citrate <=> cis-Aconitate + H2O (R01325, EC 4.2.1.3). Catalysed by aconitate hydratase A / 2-methylisocitrate dehydratase: H0S70_12160. Then: Isocitrate <=> cis-Aconitate + H2O (R01900, EC 4.2.1.3). Catalysed by aconitate hydratase A / 2-methylisocitrate dehydratase: H0S70_12160. Alternatively: Citrate <=> Isocitrate (R01324, EC 4.2.1.3). Catalysed by aconitate hydratase A / 2-methylisocitrate dehydratase: H0S70_12160.
3. Isocitrate => 2-Oxoglutarate. Reaction R01899 then R00268 or R00267 or R00709.

[Further reactions]
  Pyruvate + Thiamin diphosphate => 2-(alpha-Hydroxyethyl)thiamine diphosphate. Pyruvate + Thiamin diphosphate <=> 2-(alpha-Hydroxyethyl)thiamine diphosphate + CO2 (R00014, EC 1.2.4.1). Catalysed by pyruvate dehydrogenase E1 component subunit alpha: pdhA (H0S70_04770).
  2-(alpha-Hydroxyethyl)thiamine diphosphate + Enzyme N6-(lipoyl)lysine <=> [Dihydrolipoyllysine-residue acetyltransferase] S-acetyldihydrolipoyllysine + Thiamin diphosphate (R03270, EC 1.2.4.1). Catalysed by pyruvate dehydrogenase E1 component subunit alpha: pdhA.
  Oxaloacetate => Phosphoenolpyruvate. ATP + Oxaloacetate <=> ADP + Phosphoenolpyruvate + CO2 (R00341, EC 4.1.1.49). Catalysed by phosphoenolpyruvate carboxykinase (ATP): pckA (H0S70_09520).

[Modules complete in this genome]
  Citrate cycle, first carbon oxidation, oxaloacetate => 2-oxoglutarate (M00010)
  Citrate cycle, second carbon oxidation, 2-oxoglutarate => oxaloacetate (M00011)
  Gluconeogenesis, oxaloacetate => fructose-6P (M00003)
